Organism: Nakamurella flava. Proteins placed by automatic annotation (unreviewed entries).

Sub-pathway: isocitrate from oxaloacetate
Step 1 of 2: citrate synthase (unknown stereospecificity) (EC 2.3.3.16); citrate (Si)-synthase (EC 2.3.3.1). Genes: FDO65_10360 (A0A4U6QMT6)
  oxaloacetate + acetyl-CoA + H2O = citrate + CoA + H(+) [RHEA:16845]
Step 2 of 2: aconitate hydratase (EC 4.2.1.3). Genes: FDO65_03230 (A0A4U6QK65)
  citrate = D-threo-isocitrate [RHEA:10336]

Sub-pathway: succinyl-CoA from 2-oxoglutarate (dehydrogenase route)
Step 1 of 1: dihydrolipoyllysine-residue succinyltransferase (EC 2.3.1.61); oxoglutarate dehydrogenase (succinyl-transferring) (EC 1.2.4.2). Genes: FDO65_07825 (A0A4U6QLP6)
  N(6)-[(R)-dihydrolipoyl]-L-lysyl-[protein] + succinyl-CoA = N(6)-[(R)-S(8)-succinyldihydrolipoyl]-L-lysyl-[protein] + CoA [RHEA:15213]
  N(6)-[(R)-lipoyl]-L-lysyl-[protein] + 2-oxoglutarate + H(+) = N(6)-[(R)-S(8)-succinyldihydrolipoyl]-L-lysyl-[protein] + CO2 [RHEA:12188]

Sub-pathway: succinate from succinyl-CoA (ligase route)
Step 1 of 1: succinate--CoA ligase (ADP-forming) (EC 6.2.1.5); succinate--CoA ligase (GDP-forming) (EC 6.2.1.4). Genes: sucD (FDO65_14870, A0A4U6QF68), sucC (FDO65_14865, A0A4U6QFM4)
  succinate + ATP + CoA = succinyl-CoA + ADP + phosphate [RHEA:17661]
  GTP + succinate + CoA = succinyl-CoA + GDP + phosphate [RHEA:22120]

Sub-pathway: fumarate from succinate (eukaryal route)
Step 1 of 1: succinate dehydrogenase (EC 1.3.5.1). Genes: FDO65_15045 (A0A4U6QFQ3)
  a quinone + succinate = fumarate + a quinol [RHEA:40523]

Sub-pathway: (S)-malate from fumarate
Step 1 of 1: fumarate hydratase (EC 4.2.1.2). Genes: fumC (FDO65_08805, A0A4U6QMJ5), fumC (FDO65_05565, A0A4U6QNB1)
  (S)-malate = fumarate + H2O [RHEA:12460]

Not placed at a step:
Other members. Genes: FDO65_10430 (A0A4U6QMQ4)

Pathway: tricarboxylic acid cycle (carbohydrate metabolism) in Nakamurella flava.
